Nitrate reduction (assimilation) in Rubellimicrobium rubrum

Class: Nitrogen metabolism. Proteins placed by automatic annotation (unreviewed entries).

Other members. Genes: FHG66_19460 (A0A5C4MLG4)
